A KEGG organism pathway
Organism: Rhizobium rosettiformans (Prokaryotes > Bacteria > Alphaproteobacteria > Rhizobium)
Projected from a reference pathway through KEGG orthologs, so not all of it need apply to this organism.

Reactions
* Vanillate => 3,4-Dihydroxybenzoate. Vanillate + Oxygen + NADH + H+ <=> 3,4-Dihydroxybenzoate + NAD+ + H2O + Formaldehyde (R05274, EC 1.14.13.82). Catalysed by vanillate monooxygenase: D4A92_02925; vanillate monooxygenase ferredoxin subunit: D4A92_02915.
* Crotonoyl-CoA => (S)-3-Hydroxybutanoyl-CoA. (S)-3-Hydroxybutanoyl-CoA <=> Crotonoyl-CoA + H2O (R03026, EC 4.2.1.17). Catalysed by enoyl-CoA hydratase: D4A92_08480.
* Benzonitrile => Benzamide. Benzonitrile + H2O <=> Benzamide (R05596, EC 4.2.1.84). Catalysed by nitrile hydratase subunit alpha: nthA (D4A92_18950); nitrile hydratase subunit beta: nthB (D4A92_18945).
* Benzamide => Benzoate. Benzamide + H2O <=> Benzoate + Ammonia (R05590, EC 3.5.1.4). Catalysed by amidase: D4A92_01715, D4A92_20050, D4A92_22265.

Compounds on the reference map, across all species
Catechol; Anthranilate; Phenol; 4-Hydroxybenzoate; Benzoate; 2,3-Dihydroxybenzoate; 3,4-Dihydroxybenzoate; Benzaldehyde; Aniline; p-Benzoquinone; Benzoyl-CoA; Hydroquinone; 4-Aminobenzoate; 3-Hydroxyanthranilate; 4-Hydroxybenzaldehyde; 4-Hydroxy-3-methoxy-benzaldehyde; 4-Nitrophenol; Crotonoyl-CoA; 1,2,3-Trihydroxybenzene; (S)-3-Hydroxybutanoyl-CoA; Gallate; o-Methoxyphenol; (R)-Mandelate; (S)-Mandelate; 2-Aminophenol; alpha-Oxo-benzeneacetic acid; Phloroglucinol; 2-Maleylacetate; 4-Nitrocatechol; Anthraniloyl-CoA; 4-Hydroxyaniline; Hydroxylaminobenzene; Phenolic phosphate; Benzene-1,2,4-triol; 4-Hydroxybenzoyl-CoA; (S)-4-Hydroxymandelate; 4-Nitrophenyl phosphate; 4-Hydroxyphenylglyoxylate; 2-Pyrone-4,6-dicarboxylate; 2-Aminomuconate semialdehyde; (1E)-4-Oxobut-1-ene-1,2,4-tricarboxylate; 4-Carboxy-2-hydroxymuconate semialdehyde; 2-Amino-5-oxocyclohex-1-enecarbonyl-CoA; 3-O-Methylgallate; Benzoyl phosphate; Vanillyl alcohol; 4-Aminobenzenesulfonate; Terephthalate; Parathion; Aminoparathion; Paraoxon; Diethylthiophosphoric acid; Diethylphosphoric acid; Vanillate; 4-Carboxy-4'-sulfoazobenzene; 4-Sulfocatechol; 3-Sulfomuconate; 4-Sulfolactone; Dihydrophloroglucinol; Nitrobenzene; Nitrosobenzene; 2-Hydroxy-1,4-benzoquinone; (R)-Mandelamide; 1,4-Cyclohexanedione; Benzonitrile; Benzamide; Syringic acid; 3-Nitrophenol; 3-Hydroxyaminophenol; Aminohydroquinone; Phenylboronic acid; o-Nitrobenzoate; o-Hydroxylaminobenzoate; Cyclopropanecarboxylate; Cyclopropanecarboxyl-CoA; 3-Hydroxy-5-oxohexanoate; 3-Hydroxy-5-oxohexanoyl-CoA; Thiobenzamide; Thiobenzamide S-oxide; Thiobenzamide S,S-dioxide; 5-Carboxyvanillic acid; 4-Carboxy-2-hydroxy-6-methoxy-6-oxohexa-2,4-dienoate; 5,5'-Dehydrodivanillate; 2,2',3-Trihydroxy-3'-methoxy-5,5'-dicarboxybiphenyl; 4-[2-(5-Carboxy-2-hydroxy-3-methoxyphenyl)-2-oxoethylidene]-2-hydroxy-2-pentenedioate; 4-Aminocatechol

Name of this pathway: Aminobenzoate degradation - Rhizobium rosettiformans
KEGG pathway rros00627
Class: Metabolism > Xenobiotics biodegradation and metabolism

Related pathways
* Chlorocyclohexane and chlorobenzene degradation; Benzoate degradation; Tryptophan metabolism
